Carnitine metabolism in Rhizobium lentis

Class: Amine and polyamine metabolism. Proteins placed by automatic annotation (unreviewed entries).

Member: carnitine 3-dehydrogenase (EC 1.1.1.108). Genes: GGI59_004391 (A0A7W8XGZ7)
  carnitine + NAD(+) = 3-dehydrocarnitine + NADH + H(+) [RHEA:19265]
